One subsystem of Minicystis-rosea (paromita98/RECONSTRUCTION-OF-GENOME-SCALE-METABOLIC-MODEL), a genome-scale metabolic model of Minicystis rosea: 30 reactions and 7 genes.

reaction | equation | compartment | EC | gene rule | PMID
Adenosine 5'-monophosphate phosphohydrolase | H2O + AMP -> Phosphate + Adenosine | cytosol | 3.1.3.5 | - | -
Adenosine aminohydrolase | H+ + H2O + Adenosine -> NH3 + Inosine | cytosol | 3.5.4.4 | NZ_CP016211_1_10764941_10763973 | -
inosine:phosphate alpha-D-ribosyltransferase | Phosphate + Inosine <-> Ribose 1-phosphate + HYXN | cytosol | 2.4.2.1 | NZ_CP016211_1_1709716_1709021 or NZ_CP016211_1_8798448_8799242 | -
hypoxanthine:NAD+ oxidoreductase | H2O + NAD + HYXN <-> H+ + NADH + XAN | cytosol | 1.17.1.4, 1.1.1.204 | NZ_CP016211_1_11431997_11434216 or NZ_CP016211_1_12475762_12473582 or NZ_CP016211_1_14297554_14296148 | -
xanthine:NAD+ oxidoreductase | H2O + NAD + XAN <-> H+ + NADH + Urate | cytosol | 1.17.1.4, 1.1.1.204 | NZ_CP016211_1_11431997_11434216 or NZ_CP016211_1_12475762_12473582 | -
Deoxyinosine:orthophosphate ribosyltransferase | Phosphate + Deoxyinosine <-> HYXN + deoxyribose-1-phosphate | cytosol | 2.4.2.2, 2.4.2.4 | NZ_CP016211_1_1277712_1276417 or NZ_CP016211_1_1709716_1709021 or NZ_CP016211_1_8798448_8799242 | -
Deoxyguanosine:orthophosphate ribosyltransferase | Phosphate + Deoxyguanosine <-> Guanine + deoxyribose-1-phosphate | cytosol | 2.4.2.2, 2.4.2.4 | NZ_CP016211_1_1277712_1276417 or NZ_CP016211_1_1709716_1709021 or NZ_CP016211_1_8798448_8799242 | -
guanosine:phosphate alpha-D-ribosyltransferase | Phosphate + Guanosine <-> Ribose 1-phosphate + Guanine | cytosol | 2.4.2.1 | NZ_CP016211_1_1709716_1709021 or NZ_CP016211_1_8798448_8799242 | -
Adenosine:phosphate alpha-D-ribosyltransferase | Phosphate + Adenosine <-> Adenine + Ribose 1-phosphate | cytosol | 2.4.2.1 | NZ_CP016211_1_1709716_1709021 or NZ_CP016211_1_8798448_8799242 | -
Deoxyadenosine:orthophosphate ribosyltransferase | Phosphate + Deoxyadenosine <-> Adenine + deoxyribose-1-phosphate | cytosol | 2.4.2.1 | NZ_CP016211_1_1709716_1709021 or NZ_CP016211_1_8798448_8799242 | -
deoxyuridine:orthophosphate 2-deoxy-D-ribosyltransferase | Phosphate + Deoxyuridine <-> Uracil + deoxyribose-1-phosphate | cytosol | 2.4.2.2, 2.4.2.4 | NZ_CP016211_1_1277712_1276417 or NZ_CP016211_1_1709716_1709021 or NZ_CP016211_1_8798448_8799242 | -
purine-nucleoside:phosphate ribosyltransferase | Phosphate + Nebularine <-> Ribose 1-phosphate + Purine | cytosol | 2.4.2.1 | NZ_CP016211_1_1709716_1709021 or NZ_CP016211_1_8798448_8799242 | -
Cytidine-5'-monophosphate phosphohydrolase | H2O + CMP -> Phosphate + Cytidine | cytosol | 3.1.3.5 | - | -
Uridine 5'-monophosphate phosphohydrolase | H2O + UMP -> Phosphate + Uridine | cytosol | 3.1.3.5 | - | -
Inosine 5'-monophosphate phosphohydrolase | H2O + IMP -> Phosphate + Inosine | cytosol | 3.1.3.5 | - | -
Guanosine 5'-monophosphate phosphohydrolase | H2O + GMP -> Phosphate + Guanosine | cytosol | 3.1.3.5 | - | -
Thymidylate 5'-phosphohydrolase | H2O + dTMP -> Phosphate + Thymidine | cytosol | 3.1.3.5 | - | -
2'-Deoxycytidine 5'-monophosphate phosphohydrolase | H2O + dCMP -> Phosphate + Deoxycytidine | cytosol | 3.1.3.5 | - | -
2'-Deoxyguanosine 5'-monophosphate phosphohydrolase | H2O + dGMP -> Phosphate + Deoxyguanosine | cytosol | 3.1.3.5 | - | -
2'-Deoxyadenosine 5'-monophosphate phosphohydrolase | H2O + dAMP -> Phosphate + Deoxyadenosine | cytosol | 3.1.3.5 | - | -
Deoxyadenosine aminohydrolase | H+ + H2O + Deoxyadenosine -> NH3 + Deoxyinosine | cytosol | 3.5.4.4 | NZ_CP016211_1_10764941_10763973 | -
2'-Deoxyuridine 5'-monophosphate phosphohydrolase | H2O + dUMP -> Phosphate + Deoxyuridine | cytosol | 3.1.3.5 | - | -
Nicotinamide ribonucleotide phosphohydrolase | H2O + Nicotinamide ribonucleotide -> Phosphate + N-Ribosylnicotinamide | cytosol | 3.1.3.5 | - | -
N-Ribosylnicotinamide:orthophosphate ribosyltransferase | Phosphate + N-Ribosylnicotinamide -> H+ + Nicotinamide + Ribose 1-phosphate | cytosol | 2.4.2.1 | NZ_CP016211_1_1709716_1709021 or NZ_CP016211_1_8798448_8799242 | -
Xanthosine 5'-phosphate phosphohydrolase | H2O + XMP -> Phosphate + Xanthosine | cytosol | 3.1.3.5 | - | -
Xanthosine:orthophosphate ribosyltransferase | Phosphate + Xanthosine -> Ribose 1-phosphate + XAN | cytosol | 2.4.2.1 | NZ_CP016211_1_1709716_1709021 or NZ_CP016211_1_8798448_8799242 | -
Nicotinate D-ribonucleotide phosphohydrolase | H2O + Nicotinate ribonucleotide -> Phosphate + Nicotinate D-ribonucleoside | cytosol | 3.1.3.5 | - | -
Nicotinate D-ribonucleoside:orthophosphate ribosyltransferase | Phosphate + Nicotinate D-ribonucleoside -> H+ + Ribose 1-phosphate + Niacin | cytosol | 2.4.2.1 | NZ_CP016211_1_1709716_1709021 or NZ_CP016211_1_8798448_8799242 | -
5'-ribonucleotide phosphohydrolase | H2O + 5'-Ribonucleotide -> H+ + Phosphate + Ribonucleoside | cytosol | 3.1.3.5 | - | -
5'-nucleotidase (dIMP) | H2O + dIMP -> Phosphate + Deoxyinosine | cytosol | 3.1.3.5 | - | -

Genes: NZ_CP016211_1_10764941_10763973, NZ_CP016211_1_1709716_1709021, NZ_CP016211_1_8798448_8799242, NZ_CP016211_1_11431997_11434216, NZ_CP016211_1_12475762_12473582, NZ_CP016211_1_14297554_14296148, NZ_CP016211_1_1277712_1276417

Subsystem: adenosine nucleotides degradation II